Polyunsaturated fatty acid biosynthesis in Chaetorhynchus papuensis

Class: Lipid metabolism. Proteins placed by automatic annotation (unreviewed entries).

Other members. Genes: Fads1_1 (CHAPAP_R06005, A0A7K8J0N5)
